1-deoxy-D-xylulose 5-phosphate biosynthesis in Sediminitomix flava

Class: Metabolic intermediate biosynthesis. Proteins placed by automatic annotation (unreviewed entries).

Sub-pathway: 1-deoxy-D-xylulose 5-phosphate from D-glyceraldehyde 3-phosphate and pyruvate
Step 1 of 1: 1-deoxy-D-xylulose-5-phosphate synthase (EC 2.2.1.7). Genes: dxs (BC781_109103, A0A315Z090)
  D-glyceraldehyde 3-phosphate + pyruvate + H(+) = 1-deoxy-D-xylulose 5-phosphate + CO2 [RHEA:12605]
